Organism: Ananas comosus
Source: MapMan bin assignment (PLAZA 5.0)

Genes assigned to this bin (1):
- Aco001855

MapMan bin: Protein biosynthesis > ribosome biogenesis > large ribosomal subunit (LSU) > LSU processome > pre-60S ribosomal subunit nuclear assembly > assembly factor (SSF1)
Identifier: 17.1.2.2.1.1
Parent bin: Protein biosynthesis > ribosome biogenesis > large ribosomal subunit (LSU) > LSU processome > pre-60S ribosomal subunit nuclear assembly
